Organism: Solanum lycopersicum

Ligands in cell-cell communication lists:
- SlCKX4: listed by PlantPhoneDB; from orthologs

Receptor: E5KGD0